Organism: Durio zibethinus
Source: MapMan bin assignment (PLAZA 5.0)

CPTH factor (3):
Duzib084G0037, Duzib084G0311, Duzib205G1245

Factor (2):
Duzib116G0618, Duzib093G0111

Factor (1):
Duzib168G0358

Ribonuclease (2):
Duzib147G0207, Duzib264G0621

Helicase (1):
Duzib251G0457

Basal factor (1):
Duzib138G1213

Basal factor (1):
Duzib177G0962

Factor (1):
Duzib133G0824

Factor (1):
Duzib150G0940

Factor (1):
Duzib052G0508

CRS2-CAF factor complexes (3):
Duzib138G1516 Duzib168G1568 Duzib251G0822

MapMan bin: RNA processing > organelle machinery > pre-mRNA splicing > plastidial RNA splicing > group-II intron splicing
Identifier: 16.11.4.1.1
Parent bin: RNA processing > organelle machinery > pre-mRNA splicing > plastidial RNA splicing
Child terms with annotated genes: RNA processing > organelle machinery > pre-mRNA splicing > plastidial RNA splicing > group-II intron splicing > cPTH splicing factor (3); RNA processing > organelle machinery > pre-mRNA splicing > plastidial RNA splicing > group-II intron splicing > splicing factor (WSL4) (2); RNA processing > organelle machinery > pre-mRNA splicing > plastidial RNA splicing > group-II intron splicing > splicing factor (PBF2) (1); RNA processing > organelle machinery > pre-mRNA splicing > plastidial RNA splicing > group-II intron splicing > ribonuclease (RNC1) (2); RNA processing > organelle machinery > pre-mRNA splicing > plastidial RNA splicing > group-II intron splicing > RNA helicase (ISE2) (1); RNA processing > organelle machinery > pre-mRNA splicing > plastidial RNA splicing > group-II intron splicing > basal splicing factor (WTF1) (1); RNA processing > organelle machinery > pre-mRNA splicing > plastidial RNA splicing > group-II intron splicing > basal splicing factor (RH3) (1); RNA processing > organelle machinery > pre-mRNA splicing > plastidial RNA splicing > group-II intron splicing > splicing factor (mTERF4) (1); RNA processing > organelle machinery > pre-mRNA splicing > plastidial RNA splicing > group-II intron splicing > splicing factor (THA8) (1); RNA processing > organelle machinery > pre-mRNA splicing > plastidial RNA splicing > group-II intron splicing > splicing factor (CRS1) (1); RNA processing > organelle machinery > pre-mRNA splicing > plastidial RNA splicing > group-II intron splicing > CRS2-CAF splicing factor complexes (3)
